Organism: Quercus lobata
Source: MapMan bin assignment (PLAZA 5.0)

Genes assigned to this bin (3):
- LOC115965628 (RmlC-like cupins superfamily protein)
- QL08p008514
- LOC115954687 (pirin-like protein)

MapMan bin: RNA biosynthesis > transcriptional regulation > transcriptional co-regulator (Pirin)
Identifier: 15.5.54
Parent bin: RNA biosynthesis > transcriptional regulation
